TCA cycle, glyoxylate bypass in Pseudobacter ginsenosidimutans Gsoil 221

Genome GCF_007970185.1 (Bacteroidota); 2 of 2 orthologous groups present.

- AceA, Isocitrate lyase (COG2224; EC 4.1.3.1): FSB84_RS02675 (WP_130543023.1, 425 aa)
- AceB, Malate synthase (COG2225; EC 2.3.3.9): FSB84_RS02680 (WP_207234302.1, 566 aa)
